Angel1
Organism: Rattus norvegicus (translated from human by orthology)
Evidence: text mining, prediction, high-throughput screens or automatic expansion of pathway diagrams; not curated as such by hand
Identifier: A0A0G2K3W9

Text-mined or predicted regulation:
Transcription factors without a cited paper, each regulates transcription of Angel1: A0A8I5ZMQ8, E2f4, Egr1, Foxa1, Mitf, Tfap2c, Zfp263 [PAZAR, DoRothEA confidence D]; Ets1 [HOCOMOCO, PAZAR, DoRothEA confidence C]